Agmatine biosynthesis in Photobacterium ganghwense

Class: Amine and polyamine biosynthesis. Proteins placed by automatic annotation (unreviewed entries).

Sub-pathway: agmatine from L-arginine
Step 1 of 1: arginine decarboxylase (EC 4.1.1.19). Genes: speA (ABT57_04835, A0A0J1HGP7)
  L-arginine + H(+) = agmatine + CO2 [RHEA:17641]
